A KEGG organism pathway
Organism: Moraxella ovis (Prokaryotes > Bacteria > other Gammaproteobacteria > Moraxella)
Genes are placed on KEGG's reference pathway by orthology. The organism may not use every step.

## Reactions
* D-Glucose 1-phosphate => UDP-glucose. UTP + D-Glucose 1-phosphate <=> Diphosphate + UDP-glucose (R00289, EC 2.7.7.9). Catalysed by UTP--glucose-1-phosphate uridylyltransferase: MOVS_00405.
* D-Glucose 6-phosphate <=> D-Fructose 6-phosphate (R00771, EC 5.3.1.9). Catalysed by glucose-6-phosphate isomerase: MOVS_00410.

Name of this pathway: Starch and sucrose metabolism - Moraxella ovis
KEGG pathway moi00500
Class: Metabolism > Carbohydrate metabolism
